One subsystem of Metarhizium_robertsii_ARSEF_23_GCF_000187425.2-O--146.28500620205529 (zoey-rw/soil_microbe_GEMs), a genome-scale metabolic model of Metarhizium robertsii ARSEF 23: 11 reactions and 5 genes.
The model file names no subsystems; reactions are grouped by the subsystem or pathway that their identifiers have in BiGG, VMH, KEGG or MetaCyc, so a group may be only a fragment of its pathway.

- 2'-deoxyguanosine + phosphate => 2-deoxy-alpha-D-ribose 1-phosphate(2-) + guanine in the cytosol. Deoxyguanosine:orthophosphate ribosyltransferase (2.4.2.1|2.4.2.4), no gene assigned. KEGG R01969.
- H2O + xanthosine <=> D-ribose + 9H-xanthine in the cytosol. Xanthosine ribohydrolase (3.2.2.1), no gene assigned. KEGG R02143.
- guanosine + H2O => guanine + D-ribose in the cytosol. Guanosine ribohydrolase (3.2.2.1|3.2.2.8), no gene assigned. KEGG R01677.
- adenosine + ATP(4-) <=> ADP(3-) + AMP(2-) + H+ in the cytosol. ATP:adenosine 5'-phosphotransferase (2.7.1.20|2.7.1.74), encoded by XP_007821987.1. KEGG R00185.
- ADP(3-) [cytosol] + ATP(4-) [mitochondrion] + H+ [mitochondrion] => ADP(3-) [mitochondrion] + ATP(4-) [cytosol] + H+ [mitochondrion]. ATP:ADP phosphotransferase (2.7.4.6), encoded by XP_007822419.2. KEGG R00124.
- AMP(2-) + ATP(4-) => 2 ADP(3-) in the cytosol. ATP:AMP phosphotransferase (2.7.4.3), encoded by XP_007818866.1 or XP_007824268.1. KEGG R00127.
- ATP(4-) + GDP(3-) <=> ADP(3-) + GTP(4-) in the cytosol. ATP:GDP phosphotransferase (2.7.4.6), encoded by XP_007822419.2. KEGG R00330.
- ATP(4-) + dGDP(3-) <=> ADP(3-) + dGTP(4-) in the cytosol. ATP:dGDP phosphotransferase (2.7.4.6), encoded by XP_007822419.2. KEGG R01857.
- ATP(4-) + dADP(3-) <=> ADP(3-) + dATP(4-) in the cytosol. ATP:dADP phosphotransferase (2.7.4.6), encoded by XP_007822419.2. KEGG R01137.
- ATP(4-) + GMP(2-) => ADP(3-) + GDP(3-) in the cytosol. ATP:GMP phosphotransferase (2.7.4.8), encoded by XP_007818746.1. KEGG R00332.
- ATP(4-) + dGMP(2-) => ADP(3-) + dGDP(3-) in the cytosol. ATP:dGMP phosphotransferase (2.7.4.8|2.7.4.12), encoded by XP_007818746.1. KEGG R02090.

Subsystem: Purine metabolism